Ribosome - Bernardetia aquimarina
KEGG pathway ber03010
Organism: Bernardetia aquimarina (Prokaryotes > Bacteria > Bacteroidota > Bernardetia)
The steps and any description are KEGG's general ones. This genome's genes are matched to them by orthology.
Only part of this genome's gene assignments is listed here.
Class: Genetic Information Processing > Translation

Genes
  rplK (ACE193_10210): large subunit ribosomal protein L11 [K02867]
  rplN (ACE193_09730): large subunit ribosomal protein L14 [K02874]
  rplP (ACE193_09745): large subunit ribosomal protein L16 [K02878]
  rplR (ACE193_09700): large subunit ribosomal protein L18 [K02881]
  rplW (ACE193_04135): large subunit ribosomal protein L23 [K02892]
  rplX (ACE193_09725): large subunit ribosomal protein L24 [K02895]
  rpmB (ACE193_12785): large subunit ribosomal protein L28 [K02902]
  rplC (ACE193_04145): large subunit ribosomal protein L3 [K02906]
  rpmG (ACE193_12780): large subunit ribosomal protein L33 [K02913]
  ykgO (ACE193_04800): large subunit ribosomal protein L36 [K02919]
  rplI (ACE193_15630): large subunit ribosomal protein L9 [K02939]
  rpsA (ACE193_04945): small subunit ribosomal protein S1 [K02945]
  rpsL (ACE193_22160): small subunit ribosomal protein S12 [K02950]
  rpsN (ACE193_09715): small subunit ribosomal protein S14 [K02954]
  rpsS (ACE193_04125): small subunit ribosomal protein S19 [K02965]
  rpsB (ACE193_13895): small subunit ribosomal protein S2 [K02967]
  rpsD (ACE193_04785): small subunit ribosomal protein S4 [K02986]
  rpsF (ACE193_15620): small subunit ribosomal protein S6 [K02990]
  rpsG (ACE193_22165): small subunit ribosomal protein S7 [K02992]
  rpsH (ACE193_09710): small subunit ribosomal protein S8 [K02994]
  rpsI (ACE193_13900): small subunit ribosomal protein S9 [K02996]
